A KEGG organism pathway
Organism: Chryseobacterium manosquense (Prokaryotes > Bacteria > Bacteroidota > Chryseobacterium)
The steps and any description are KEGG's general ones. This genome's genes are matched to them by orthology.
Only part of this genome's gene assignments is listed here.

Reaction sequence 1 (genes listed for only part of it)
1. D-Fructose 6-phosphate + D-Glyceraldehyde 3-phosphate <=> D-Erythrose 4-phosphate + D-Xylulose 5-phosphate (R01067, EC 2.2.1.1). Catalysed by transketolase: H0S70_00380.
2. D-Erythrose 4-phosphate + D-Fructose 6-phosphate <=> Sedoheptulose 7-phosphate + D-Glyceraldehyde 3-phosphate. Sedoheptulose 7-phosphate + D-Glyceraldehyde 3-phosphate <=> D-Erythrose 4-phosphate + D-Fructose 6-phosphate (R08575, EC 2.2.1.2). Catalysed by transaldolase: fsa (H0S70_04470).
3. Sedoheptulose 7-phosphate + D-Glyceraldehyde 3-phosphate <=> D-Ribose 5-phosphate + D-Xylulose 5-phosphate (R01641, EC 2.2.1.1). Catalysed by transketolase: H0S70_00380.
4. D-Xylulose 5-phosphate <=> D-Ribulose 5-phosphate. Reaction R01529.
5. D-Ribulose 5-phosphate <=> D-Ribose 5-phosphate. D-Ribose 5-phosphate <=> D-Ribulose 5-phosphate (R01056, EC 5.3.1.6). Catalysed by ribose 5-phosphate isomerase B: rpiB (H0S70_10820).

Reaction sequence 2 (genes listed for only part of it)
1. beta-D-Glucose 6-phosphate => D-Glucono-1,5-lactone 6-phosphate. Reaction R02736 or R10907.
2. D-Glucono-1,5-lactone 6-phosphate => 6-Phospho-D-gluconate. Reaction R02035.
3. 6-Phospho-D-gluconate => D-Ribulose 5-phosphate. Reaction R01528 or R10221.
4. D-Ribulose 5-phosphate <=> D-Xylulose 5-phosphate. Reaction R01529.
5. From the product of step 3: D-Ribulose 5-phosphate <=> D-Ribose 5-phosphate. Reaction R01056 (rpiB), as in step 5 of reaction sequence 1.
6. D-Ribose 5-phosphate + D-Xylulose 5-phosphate <=> Sedoheptulose 7-phosphate + D-Glyceraldehyde 3-phosphate. Reaction R01641 (H0S70_00380), as in step 3 of reaction sequence 1.
7. Sedoheptulose 7-phosphate + D-Glyceraldehyde 3-phosphate <=> D-Erythrose 4-phosphate + D-Fructose 6-phosphate. Reaction R08575 (fsa), as in step 2 of reaction sequence 1.
8. D-Erythrose 4-phosphate + D-Xylulose 5-phosphate <=> D-Fructose 6-phosphate + D-Glyceraldehyde 3-phosphate. Reaction R01067 (H0S70_00380), as in step 1 of reaction sequence 1.
9. D-Fructose 6-phosphate <=> alpha-D-Glucose 6-phosphate. alpha-D-Glucose 6-phosphate <=> D-Fructose 6-phosphate (R13199, EC 5.3.1.9). Catalysed by glucose-6-phosphate isomerase: pgi (H0S70_11810).
10. alpha-D-Glucose 6-phosphate <=> beta-D-Glucose 6-phosphate (R02739, EC 5.3.1.9). Catalysed by glucose-6-phosphate isomerase: pgi.

Reaction sequence 3 (genes listed for only part of it)
1. D-Ribulose 5-phosphate + Formaldehyde <=> D-arabino-Hex-3-ulose 6-phosphate. Reaction R05338.
2. D-arabino-Hex-3-ulose 6-phosphate <=> D-Fructose 6-phosphate. Reaction R05339.
3. D-Fructose 6-phosphate => D-Fructose 1,6-bisphosphate. ATP + D-Fructose 6-phosphate <=> ADP + D-Fructose 1,6-bisphosphate (R00756, EC 2.7.1.11). Catalysed by 6-phosphofructokinase 1: pfkA (H0S70_06785).
4. D-Fructose 1,6-bisphosphate <=> D-Glyceraldehyde 3-phosphate. D-Fructose 1,6-bisphosphate <=> Glycerone phosphate + D-Glyceraldehyde 3-phosphate (R01068, EC 4.1.2.13). Catalysed by fructose-bisphosphate aldolase, class II: fbaA (H0S70_10330); fructose-bisphosphate aldolase, class I: H0S70_11670.

Further reactions
  D-Fructose 1,6-bisphosphate => D-Fructose 6-phosphate. D-Fructose 1,6-bisphosphate + H2O <=> D-Fructose 6-phosphate + Orthophosphate (R00762, EC 3.1.3.11). Catalysed by fructose-1,6-bisphosphatase I: fbp (H0S70_13675).
  alpha-D-Glucose 6-phosphate <=> beta-D-Fructose 6-phosphate (R02740, EC 5.3.1.9). Catalysed by glucose-6-phosphate isomerase: pgi.
  2-Deoxy-D-ribose 5-phosphate <=> D-Glyceraldehyde 3-phosphate. 2-Deoxy-D-ribose 5-phosphate <=> D-Glyceraldehyde 3-phosphate + Acetaldehyde (R01066, EC 4.1.2.4). Catalysed by deoxyribose-phosphate aldolase: deoC (H0S70_13910).

The pathway described above: Pentose phosphate pathway - Chryseobacterium manosquense
KEGG pathway cmaq00030
Class: Metabolism > Carbohydrate metabolism

The pentose phosphate pathway is a process of glucose turnover that produces NADPH as reducing equivalents and pentoses as essential parts of nucleotides. There are two different phases in the pathway. One is irreversible oxidative phase in which glucose-6P is converted to ribulose-5P by oxidative decarboxylation, and NADPH is generated. The other is reversible non-oxidative phase in which phosphorylated sugars are interconverted to generate xylulose-5P, ribulose-5P, and ribose-5P. Phosphoribosyl pyrophosphate (PRPP) formed from ribose-5P is an activated compound used in the biosynthesis of histidine and purine/pyrimidine nucleotides. This pathway map also shows the Entner-Doudoroff pathway where 6-P-gluconate is dehydrated and then cleaved into pyruvate and glyceraldehyde-3P.

Modules complete in this genome
  Pentose phosphate pathway, non-oxidative phase, fructose-6P => ribose-5P (M00007)
